Propanoyl-CoA degradation in Echinococcus granulosus

Class: Metabolic intermediate metabolism. Proteins placed by automatic annotation (unreviewed entries).

Sub-pathway: succinyl-CoA from propanoyl-CoA
Step 1 of 3: propionyl-CoA carboxylase (EC 6.4.1.3). Genes: EGR_07238 (W6UBE5)
  propanoyl-CoA + hydrogencarbonate + ATP = (S)-methylmalonyl-CoA + ADP + phosphate + H(+) [RHEA:23720]
